Phosphatidylglycerol biosynthesis in Penicillium expansum

Class: Phospholipid metabolism. Proteins placed by automatic annotation (unreviewed entries).

Sub-pathway: phosphatidylglycerol from CDP-diacylglycerol
Step 1 of 2: CDP-diacylglycerol--glycerol-3-phosphate 1-phosphatidyltransferase (EC 2.7.8.5). Genes: PEX2_002170 (A0A0A2ISN7)
  a CDP-1,2-diacyl-sn-glycerol + sn-glycerol 3-phosphate = a 1,2-diacyl-sn-glycero-3-phospho-(1'-sn-glycero-3'-phosphate) + CMP + H(+) [RHEA:12593]
